Phytohormone action > signalling peptides > NCRP (non-cysteine-rich-peptide) category > GLV/RGF/CLEL-peptide activity > RGF-precursor polypeptide
Beta vulgaris, MapMan bin assignment (PLAZA 5.0)

Identifier: 11.10.1.8.1
Parent bin: Phytohormone action > signalling peptides > NCRP (non-cysteine-rich-peptide) category > GLV/RGF/CLEL-peptide activity

Genes assigned to this bin (1):
- EL10Ac8g18805
